Fatty acid degradation - Penicillium rubens
KEGG pathway pcs00071
Organism: Penicillium rubens (Eukaryotes > Fungi > Ascomycetes > Eurotiomycetes)
Projected from a reference pathway through KEGG orthologs, so not all of it need apply to this organism.
Class: Metabolism > Lipid metabolism

[beta-Oxidation (module M00087, partly present)]
1. Palmitoyl-CoA => trans-Hexadec-2-enoyl-CoA. Palmitoyl-CoA + FAD <=> trans-Hexadec-2-enoyl-CoA + FADH2 (R01279, EC 1.3.3.6, 1.3.8.7). Catalysed by acyl-CoA oxidase: N7525_002593, N7525_008633; acyl-CoA dehydrogenase: N7525_004113, N7525_008278.
2. trans-Hexadec-2-enoyl-CoA <=> (S)-3-Hydroxyhexadecanoyl-CoA. (S)-3-Hydroxyhexadecanoyl-CoA <=> trans-Hexadec-2-enoyl-CoA + H2O (R04738, EC 4.2.1.17). Catalysed by enoyl-CoA hydratase: N7525_004246.
3. (S)-3-Hydroxyhexadecanoyl-CoA <=> 3-Oxopalmitoyl-CoA. Reaction R04737. No gene is listed for this step.
4. 3-Oxopalmitoyl-CoA <=> Tetradecanoyl-CoA + Acetyl-CoA. Tetradecanoyl-CoA + Acetyl-CoA <=> CoA + 3-Oxopalmitoyl-CoA (R03991, EC 2.3.1.16). Catalysed by acetyl-CoA acyltransferase 1: N7525_006954, N7525_002734, N7525_009982, N7525_005551.
5. Tetradecanoyl-CoA => trans-Tetradec-2-enoyl-CoA. Tetradecanoyl-CoA + FAD <=> trans-Tetradec-2-enoyl-CoA + FADH2 (R03990, EC 1.3.3.6, 1.3.8.7). Catalysed by acyl-CoA oxidase: N7525_002593, N7525_008633; acyl-CoA dehydrogenase: N7525_004113, N7525_008278.
6. trans-Tetradec-2-enoyl-CoA <=> (S)-3-Hydroxytetradecanoyl-CoA. (S)-3-Hydroxytetradecanoyl-CoA <=> trans-Tetradec-2-enoyl-CoA + H2O (R04740, EC 4.2.1.17). Catalysed by enoyl-CoA hydratase: N7525_004246.
7. (S)-3-Hydroxytetradecanoyl-CoA <=> 3-Oxotetradecanoyl-CoA. Reaction R04739. No gene is listed for this step.
8. 3-Oxotetradecanoyl-CoA <=> Lauroyl-CoA + Acetyl-CoA. Lauroyl-CoA + Acetyl-CoA <=> CoA + 3-Oxotetradecanoyl-CoA (R03858, EC 2.3.1.16). Catalysed by acetyl-CoA acyltransferase 1: N7525_006954, N7525_002734, N7525_009982, N7525_005551.
9. Lauroyl-CoA => 2-trans-Dodecenoyl-CoA. Lauroyl-CoA + FAD <=> 2-trans-Dodecenoyl-CoA + FADH2 (R03857, EC 1.3.3.6, 1.3.8.7). Catalysed by acyl-CoA oxidase: N7525_002593, N7525_008633; acyl-CoA dehydrogenase: N7525_004113, N7525_008278.
10. 2-trans-Dodecenoyl-CoA <=> (S)-3-Hydroxydodecanoyl-CoA. (S)-3-Hydroxydodecanoyl-CoA <=> 2-trans-Dodecenoyl-CoA + H2O (R04170, EC 4.2.1.17). Catalysed by enoyl-CoA hydratase: N7525_004246.
11. (S)-3-Hydroxydodecanoyl-CoA <=> 3-Oxododecanoyl-CoA. Reaction R04741. No gene is listed for this step.
12. 3-Oxododecanoyl-CoA <=> Decanoyl-CoA + Acetyl-CoA. Decanoyl-CoA + Acetyl-CoA <=> CoA + 3-Oxododecanoyl-CoA (R04742, EC 2.3.1.16). Catalysed by acetyl-CoA acyltransferase 1: N7525_006954, N7525_002734, N7525_009982, N7525_005551.
13. Decanoyl-CoA => trans-Dec-2-enoyl-CoA. Decanoyl-CoA + FAD <=> trans-Dec-2-enoyl-CoA + FADH2 (R04754, EC 1.3.3.6, 1.3.8.7). Catalysed by acyl-CoA oxidase: N7525_002593, N7525_008633; acyl-CoA dehydrogenase: N7525_004113, N7525_008278.
14. trans-Dec-2-enoyl-CoA <=> (S)-Hydroxydecanoyl-CoA. (S)-Hydroxydecanoyl-CoA <=> trans-Dec-2-enoyl-CoA + H2O (R04744, EC 4.2.1.17). Catalysed by enoyl-CoA hydratase: N7525_004246.
15. (S)-Hydroxydecanoyl-CoA <=> 3-Oxodecanoyl-CoA. Reaction R04743. No gene is listed for this step.
16. 3-Oxodecanoyl-CoA <=> Octanoyl-CoA + Acetyl-CoA. Octanoyl-CoA + Acetyl-CoA <=> CoA + 3-Oxodecanoyl-CoA (R03778, EC 2.3.1.16). Catalysed by acetyl-CoA acyltransferase 1: N7525_006954, N7525_002734, N7525_009982, N7525_005551.
17. Octanoyl-CoA => trans-Oct-2-enoyl-CoA. Octanoyl-CoA + FAD <=> trans-Oct-2-enoyl-CoA + FADH2 (R03777, EC 1.3.3.6, 1.3.8.7). Catalysed by acyl-CoA oxidase: N7525_002593, N7525_008633; acyl-CoA dehydrogenase: N7525_004113, N7525_008278.
18. trans-Oct-2-enoyl-CoA <=> (S)-3-Hydroxyoctanoyl-CoA. (S)-3-Hydroxyoctanoyl-CoA <=> trans-Oct-2-enoyl-CoA + H2O (R04746, EC 4.2.1.17). Catalysed by enoyl-CoA hydratase: N7525_004246.
19. (S)-3-Hydroxyoctanoyl-CoA <=> 3-Oxooctanoyl-CoA. Reaction R04745. No gene is listed for this step.
20. 3-Oxooctanoyl-CoA <=> Hexanoyl-CoA + Acetyl-CoA. Hexanoyl-CoA + Acetyl-CoA <=> CoA + 3-Oxooctanoyl-CoA (R04747, EC 2.3.1.16). Catalysed by acetyl-CoA acyltransferase 1: N7525_006954, N7525_002734, N7525_009982, N7525_005551.
21. Hexanoyl-CoA => trans-Hex-2-enoyl-CoA. Hexanoyl-CoA + FAD <=> trans-Hex-2-enoyl-CoA + FADH2 (R04751, EC 1.3.3.6, 1.3.8.5, 1.3.8.7). Catalysed by acyl-CoA oxidase: N7525_002593, N7525_008633; acyl-CoA dehydrogenase: N7525_004113, N7525_008278; short-chain 2-methylacyl-CoA dehydrogenase: N7525_010366.
22. trans-Hex-2-enoyl-CoA <=> (S)-Hydroxyhexanoyl-CoA. (S)-Hydroxyhexanoyl-CoA <=> trans-Hex-2-enoyl-CoA + H2O (R04749, EC 4.2.1.17). Catalysed by enoyl-CoA hydratase: N7525_004246.
23. (S)-Hydroxyhexanoyl-CoA <=> 3-Oxohexanoyl-CoA. Reaction R04748. No gene is listed for this step.
24. 3-Oxohexanoyl-CoA <=> Butanoyl-CoA + Acetyl-CoA. Acetyl-CoA + Butanoyl-CoA <=> CoA + 3-Oxohexanoyl-CoA (R01177, EC 2.3.1.16, 2.3.1.9). Catalysed by acetyl-CoA C-acetyltransferase: N7525_005248, N7525_006140; acetyl-CoA acyltransferase 1: N7525_006954, N7525_002734, N7525_009982, N7525_005551.
25. Butanoyl-CoA => Crotonoyl-CoA. Butanoyl-CoA + FAD <=> FADH2 + Crotonoyl-CoA (R01175, EC 1.3.3.6, 1.3.8.7). Catalysed by acyl-CoA oxidase: N7525_002593, N7525_008633; acyl-CoA dehydrogenase: N7525_004113, N7525_008278; short-chain 2-methylacyl-CoA dehydrogenase: N7525_010366.
26. Crotonoyl-CoA <=> (S)-3-Hydroxybutanoyl-CoA. (S)-3-Hydroxybutanoyl-CoA <=> Crotonoyl-CoA + H2O (R03026, EC 4.2.1.17). Catalysed by enoyl-CoA hydratase: N7525_004246.
27. (S)-3-Hydroxybutanoyl-CoA <=> Acetoacetyl-CoA. Reaction R01975. No gene is listed for this step.
28. Acetoacetyl-CoA <=> Acetyl-CoA. 2 Acetyl-CoA <=> CoA + Acetoacetyl-CoA (R00238, EC 2.3.1.16, 2.3.1.9). Catalysed by acetyl-CoA C-acetyltransferase: N7525_005248, N7525_006140; acetyl-CoA acyltransferase 1: N7525_006954, N7525_002734, N7525_009982, N7525_005551.

[Further reactions]
- Hexadecanoic acid <=> Palmitoyl-CoA. ATP + Hexadecanoic acid + CoA <=> AMP + Palmitoyl-CoA + Diphosphate (R01280, EC 6.2.1.3). Catalysed by long-chain-fatty-acid---CoA ligase: N7525_004368, N7525_001990.
- Glutaryl-CoA => Crotonoyl-CoA. Glutaryl-CoA + FAD <=> FADH2 + Crotonoyl-CoA + CO2 (R02487, EC 1.3.8.6). Catalysed by glutaryl-CoA dehydrogenase: N7525_009222.
- cis,cis-3,6-Dodecadienoyl-CoA <=> trans,cis-Lauro-2,6-dienoyl-CoA (R04756, EC 5.3.3.8). Catalysed by Delta3-Delta2-enoyl-CoA isomerase: N7525_009626.
- Primary alcohol <=> Aldehyde. Primary alcohol + NAD+ <=> Aldehyde + NADH + H+ (R00623, EC 1.1.1.1). Catalysed by S-(hydroxymethyl)glutathione dehydrogenase / alcohol dehydrogenase: N7525_003894, N7525_003015, N7525_010221; alcohol dehydrogenase, propanol-preferring: N7525_007491, N7525_006281, N7525_002331, N7525_006583, N7525_001847, N7525_001512, N7525_008695, N7525_001258.
- Aldehyde <=> Fatty acid. Aldehyde + NAD+ + H2O <=> Fatty acid + NADH + H+ (R00631, EC 1.2.1.3). Catalysed by aldehyde dehydrogenase (NAD+): N7525_003916, N7525_010133, N7525_009501, N7525_000106, N7525_000110, N7525_000714, N7525_004614, N7525_004431.
- Fatty acid => alpha-Hydroxy fatty acid. [Reduced NADPH---hemoprotein reductase] + Fatty acid + Oxygen <=> alpha-Hydroxy fatty acid + [Oxidized NADPH---hemoprotein reductase] + H2O (R04121, EC 1.14.14.1). Catalysed by cytochrome P450 / NADPH-cytochrome P450 reductase: N7525_008867.

[Compounds on the reference map, across all species]
CoA; Acetyl-CoA; Aldehyde; Butanoyl-CoA; Palmitoyl-CoA; Fatty acid; Primary alcohol; Acyl-carrier protein; Hexadecanoic acid; Acetoacetyl-CoA; Reduced rubredoxin; Oxidized rubredoxin; Glutarate; Hexadecanal; Glutaryl-CoA; Long-chain fatty acid; 1-Hexadecanol; Crotonoyl-CoA; (S)-3-Hydroxybutanoyl-CoA; Alkane; Lauroyl-CoA; Octanoyl-CoA; Tetradecanoyl-CoA; L-Palmitoylcarnitine; 2-trans-Dodecenoyl-CoA; omega-Hydroxy fatty acid; (R)-3-Hydroxybutanoyl-CoA; alpha-Hydroxy fatty acid; (S)-3-Hydroxyhexadecanoyl-CoA; 3-Oxopalmitoyl-CoA; (S)-3-Hydroxytetradecanoyl-CoA; 3-Oxotetradecanoyl-CoA; (S)-3-Hydroxydodecanoyl-CoA; 3-Oxododecanoyl-CoA; (S)-Hydroxydecanoyl-CoA; 3-Oxodecanoyl-CoA; (S)-3-Hydroxyoctanoyl-CoA; 3-Oxooctanoyl-CoA; (S)-Hydroxyhexanoyl-CoA; 3-Oxohexanoyl-CoA; Hexanoyl-CoA; trans-Hex-2-enoyl-CoA; trans-Hexadec-2-enoyl-CoA; trans-Tetradec-2-enoyl-CoA; Decanoyl-CoA; trans-Dec-2-enoyl-CoA; trans-Oct-2-enoyl-CoA; trans,cis-Lauro-2,6-dienoyl-CoA; cis,cis-3,6-Dodecadienoyl-CoA; Long-chain acyl-[acyl-carrier protein]

[Modules complete in this genome]
- beta-Oxidation, acyl-CoA synthesis (M00086)

[Related pathways]
- Citrate cycle (TCA cycle); Fatty acid biosynthesis; Fatty acid elongation; Glycerolipid metabolism; Glyoxylate and dicarboxylate metabolism; Butanoate metabolism
